# Photosynthesis > photophosphorylation > cytochrome b6/f complex > assembly > CCS cytochrome f/c6 maturation system (system II)

Organism: Citrus clementina
Source: MapMan bin assignment (PLAZA 5.0)

Photosynthesis > photophosphorylation > cytochrome b6/f complex > assembly > CCS cytochrome f/c6 maturation system (system II) > assembly factor (CcsA) (6):
Ciclev10027633m.g Ciclev10030457m.g Ciclev10027652m.g Ciclev10013963m.g Ciclev10018423m.g Ciclev10010882m.g

Photosynthesis > photophosphorylation > cytochrome b6/f complex > assembly > CCS cytochrome f/c6 maturation system (system II) > assembly factor (Ccs1/CcsB) (1):
LOC18034639

Photosynthesis > photophosphorylation > cytochrome b6/f complex > assembly > CCS cytochrome f/c6 maturation system (system II) > assembly factor (Ccs5/CcdA) (1):
LOC18054546

Identifier: 1.1.2.9.2
Parent bin: Photosynthesis > photophosphorylation > cytochrome b6/f complex > assembly
Child terms with annotated genes: Photosynthesis > photophosphorylation > cytochrome b6/f complex > assembly > CCS cytochrome f/c6 maturation system (system II) > assembly factor (CcsA) (6); Photosynthesis > photophosphorylation > cytochrome b6/f complex > assembly > CCS cytochrome f/c6 maturation system (system II) > assembly factor (Ccs1/CcsB) (1); Photosynthesis > photophosphorylation > cytochrome b6/f complex > assembly > CCS cytochrome f/c6 maturation system (system II) > assembly factor (Ccs5/CcdA) (1)
